A KEGG organism pathway
Organism: Carex rostrata (bottle sedge) (Eukaryotes > Plants > Monocots > Sedge family)
The steps and any description are KEGG's general ones. This genome's genes are matched to them by orthology.
Only part of this genome's gene assignments is listed here.

[Reaction sequence 1 (genes listed for only part of it)]
1) Oxaloacetate + Acetyl-CoA <=> Citrate. Reaction R00351.
2) Citrate <=> Isocitrate. Citrate <=> cis-Aconitate + H2O (R01325, EC 4.2.1.3). Catalysed by aconitate hydratase: 144551515, ACO2 (144561682). Then: Isocitrate <=> cis-Aconitate + H2O (R01900, EC 4.2.1.3). Catalysed by aconitate hydratase: 144551515, ACO2. Alternatively: Citrate <=> Isocitrate (R01324, EC 4.2.1.3). Catalysed by aconitate hydratase: 144551515, ACO2.
3) Isocitrate => 2-Oxoglutarate. Reaction R01899 then R00268 or R00267 or R00709.

[Further reactions]
- Enzyme N6-(dihydrolipoyl)lysine <=> Enzyme N6-(lipoyl)lysine. Enzyme N6-(dihydrolipoyl)lysine + NAD+ <=> Enzyme N6-(lipoyl)lysine + NADH + H+ (R07618, EC 1.8.1.4). Catalysed by dihydrolipoyl dehydrogenase: 144556987.
- Succinyl-CoA <=> Succinate. GTP + Succinate + CoA <=> GDP + Orthophosphate + Succinyl-CoA (R00432, EC 6.2.1.4). Catalysed by succinyl-CoA synthetase alpha subunit: 144545168; succinyl-CoA synthetase beta subunit: 144567362.
- Succinyl-CoA <=> Succinate. ITP + Succinate + CoA <=> IDP + Orthophosphate + Succinyl-CoA (R00727, EC 6.2.1.4). Catalysed by succinyl-CoA synthetase alpha subunit: 144545168; succinyl-CoA synthetase beta subunit: 144567362.
- Fumarate <=> (S)-Malate. (S)-Malate <=> Fumarate + H2O (R01082, EC 4.2.1.2). Catalysed by fumarate hydratase, class II: FUM1 (144548918).

This pathway is Citrate cycle (TCA cycle) - Carex rostrata (bottle sedge).
KEGG pathway crot00020
Class: Metabolism > Carbohydrate metabolism

[Modules complete in this genome]
- Citrate cycle, first carbon oxidation, oxaloacetate => 2-oxoglutarate (M00010)
- Gluconeogenesis, oxaloacetate => fructose-6P (M00003)
